L-isoleucine biosynthesis in Parastagonospora nodorum SN15

Class: Amino-acid biosynthesis. Proteins placed by automatic annotation (unreviewed entries).

Sub-pathway: 2-oxobutanoate from L-threonine
Step 1 of 1: threonine ammonia-lyase (EC 4.3.1.19). Genes: JI435_011200 (A0A7U2ERA2)
  L-threonine = 2-oxobutanoate + NH4(+) [RHEA:22108]

Sub-pathway: L-isoleucine from 2-oxobutanoate
Step 1 of 4: acetolactate synthase (EC 2.2.1.6). Genes: JI435_081520 (A0A7U2HWE3)
  2 pyruvate + H(+) = (2S)-2-acetolactate + CO2 [RHEA:25249]
Step 2 of 4: ketol-acid reductoisomerase (NADP(+)) (EC 1.1.1.86); ketol-acid reductoisomerase [NAD(P)(+)] (EC 1.1.1.383). Genes: JI435_065750 (A0A7U2FA13)
  (2R)-2,3-dihydroxy-3-methylbutanoate + NADP(+) = (2S)-2-acetolactate + NADPH + H(+) [RHEA:22068]
  (2R,3R)-2,3-dihydroxy-3-methylpentanoate + NADP(+) = (S)-2-ethyl-2-hydroxy-3-oxobutanoate + NADPH + H(+) [RHEA:13493]
Step 3 of 4: dihydroxy-acid dehydratase (EC 4.2.1.9). Genes: JI435_128840 (A0A7U2FIZ8)
  (2R,3R)-2,3-dihydroxy-3-methylpentanoate = (S)-3-methyl-2-oxopentanoate + H2O [RHEA:27694]
  (2R)-2,3-dihydroxy-3-methylbutanoate = 3-methyl-2-oxobutanoate + H2O [RHEA:24809]

Not placed at a step:
Other members. Genes: JI435_052030 (A0A7U2FBK4)
